One subsystem of Gut microbiome atlas model msp_0510, a genome-scale metabolic model of [Clostridium] glycyrrhizinilyticum (metagenomic species pangenome msp_0510): 18 reactions.
The model file names no subsystems; reactions are grouped by the subsystem or pathway that their identifiers have in BiGG, VMH, KEGG or MetaCyc, so a group may be only a fragment of its pathway.

1. L-Serine hydro-lyase (adding indoleglycerol-phosphate), EC 4.2.1.20
   L-Serine + indol -> H2O + L-Tryptophan  (cytosol)

2. L-Arogenate hydro-lyase (decarboxylating), EC 4.2.1.51, 4.2.1.91
   H+ + Pretyrosine -> H2O + CO2 + L-Phenylalanine  (cytosol)

3. Phosphoenolpyruvate:D-erythrose-4-phosphate, EC 2.5.1.54, 4.1.2.15
   H2O + Phosphoenolpyruvate + D-Erythrose4-phosphate -> Phosphate + H+ + DAHP  (cytosol)

4. 2-Dehydro-3-deoxy-D-arabino-heptonate 7-phosphate phosphate-lyase, EC 4.2.3.4, 4.6.1.3
   DAHP -> Phosphate + H+ + 5-Dehydroquinate  (cytosol)

5. 3-Dehydroquinate hydro-lyase, EC 4.2.1.10
   5-Dehydroquinate -> H2O + 3-Dehydroshikimate  (cytosol)

6. Shikimate:NADP+ 5-oxidoreductase, EC 1.1.1.25, 1.1.1.282
   NADP + Shikimate <-> NADPH + H+ + 3-Dehydroshikimate  (cytosol)

7. (1S,2R)-1-C-(indol-3-yl)glycerol 3-phosphate, EC 4.1.2.8, 4.2.1.20
   Glyceraldehyde3-phosphate + indol -> Indoleglycerol phosphate  (cytosol)

8. ATP:shikimate 3-phosphotransferase, EC 2.7.1.71
   ATP + Shikimate -> ADP + 3-phosphoshikimate  (cytosol)

9. Phosphoenolpyruvate:3-phosphoshikimate, EC 2.5.1.19
   Phosphoenolpyruvate + 3-phosphoshikimate <-> Phosphate + H+ + 5-O--1-Carboxyvinyl-3-phosphoshikimate  (cytosol)

10. 5-O-(1-Carboxyvinyl)-3-phosphoshikimate phosphate-lyase, EC 4.2.3.5
   5-O--1-Carboxyvinyl-3-phosphoshikimate -> Phosphate + H+ + Chorismate  (cytosol)

11. Chorismate pyruvate-lyase (amino-accepting), EC 4.1.3.27
   NH3 + Chorismate -> H2O + Pyruvate + H+ + Anthranilate  (cytosol)

12. N-(5-Phospho-D-ribosyl)anthranilate:pyrophosphate, EC 2.4.2.18
   Anthranilate + PRPP -> PPi + N-5-phosphoribosyl-anthranilate  (cytosol)

13. N-(5-Phospho-beta-D-ribosyl)anthranilate ketol-isomerase, EC 5.3.1.24
   N-5-phosphoribosyl-anthranilate <-> 1-(2-carboxyphenylamino)-1-deoxyribulose 5-phosphate  (cytosol)

14. 1-(2-Carboxyphenylamino)-1-deoxy-D-ribulose-5-phosphate, EC 4.1.1.48
   H+ + 1-(2-carboxyphenylamino)-1-deoxyribulose 5-phosphate -> H2O + CO2 + Indoleglycerol phosphate  (cytosol)

15. Chorismate pyruvate-lyase (amino-accepting), EC 4.1.3.27
   L-Glutamine + Chorismate -> Pyruvate + L-Glutamate + H+ + Anthranilate  (cytosol)

16. Chorismate pyruvatemutase, EC 5.4.99.5
   Chorismate -> Prephenate  (cytosol)

17. Prephenate hydro-lyase (decarboxylating), EC 4.2.1.51, 4.2.1.91
   H+ + Prephenate -> H2O + CO2 + Phenylpyruvate  (cytosol)

18. Prephenate:NAD+ oxidoreductase(decarboxylating), EC 1.3.1.12, 1.3.1.43, 1.3.1.52
   NAD + Prephenate -> NADH + CO2 + p-hydroxyphenylpyruvate  (cytosol)

Subsystem: Phenylalanine, tyrosine and tryptophan biosynthesis